1-deoxy-D-xylulose 5-phosphate biosynthesis in Bacillus spizizenii TU-B-10

Class: Metabolic intermediate biosynthesis. Proteins placed by automatic annotation (unreviewed entries).

Sub-pathway: 1-deoxy-D-xylulose 5-phosphate from D-glyceraldehyde 3-phosphate and pyruvate
Step 1 of 1: 1-deoxy-D-xylulose-5-phosphate synthase (EC 2.2.1.7). Genes: dxs (GYO_2686, G4NQ49)
  D-glyceraldehyde 3-phosphate + pyruvate + H(+) = 1-deoxy-D-xylulose 5-phosphate + CO2 [RHEA:12605]
